7,8-dihydroneopterin triphosphate biosynthesis in Qipengyuania flava

Class: Cofactor biosynthesis. Proteins placed by automatic annotation (unreviewed entries).

Sub-pathway: 7,8-dihydroneopterin triphosphate from GTP
Step 1 of 1: GTP cyclohydrolase I (EC 3.5.4.16). Genes: folE (EKJ_15050, A0A222EV90)
  GTP + H2O = 7,8-dihydroneopterin 3'-triphosphate + formate + H(+) [RHEA:17473]
